Sulfur metabolism - Rhodanobacter thiooxydans
KEGG pathway rth00920
Organism: Rhodanobacter thiooxydans (Prokaryotes > Bacteria > other Gammaproteobacteria > Rhodanobacter)
Genes are placed on KEGG's reference pathway by orthology. The organism may not use every step.
Class: Metabolism > Energy metabolism

[Assimilatory sulfate reduction, sulfate => H2S (module M00176, complete in this genome)]
Step 1: Sulfate <=> Adenylyl sulfate. ATP + Sulfate <=> Diphosphate + Adenylyl sulfate (R00529, EC 2.7.7.4). Catalysed by bifunctional enzyme CysN/CysC: cysC (LRK53_04490); sulfate adenylyltransferase subunit 2: cysD (LRK53_04485).
Step 2: Adenylyl sulfate => 3'-Phosphoadenylyl sulfate. ATP + Adenylyl sulfate <=> ADP + 3'-Phosphoadenylyl sulfate (R00509, EC 2.7.1.25). Catalysed by bifunctional enzyme CysN/CysC: cysC.
Step 3: 3'-Phosphoadenylyl sulfate => Sulfite. Thioredoxin + 3'-Phosphoadenylyl sulfate <=> Thioredoxin disulfide + Sulfite + Adenosine 3',5'-bisphosphate (R02021, EC 1.8.4.8). Catalysed by phosphoadenosine phosphosulfate reductase: LRK53_09190.
Step 4: Sulfite <=> Hydrogen sulfide. Hydrogen sulfide + 3 NADP+ + 3 H2O <=> Sulfite + 3 NADPH + 3 H+ (R00858, EC 1.8.1.2). Catalysed by sulfite reductase (NADPH) flavoprotein alpha-component: LRK53_07050, LRK53_09180; sulfite reductase (NADPH) hemoprotein beta-component: cysI (LRK53_09185).

[Further reactions]
- 3-(Methylthio)propanoyl-CoA => 3-(Methylthio)acryloyl-CoA. 3-(Methylthio)propanoyl-CoA + Acceptor <=> 3-(Methylthio)acryloyl-CoA + Reduced acceptor (R11130, EC 1.3.99.41). Catalysed by 3-(methylsulfanyl)propanoyl-CoA dehydrogenase: LRK53_16040.
- O-Acetyl-L-serine + Hydrogen sulfide => L-Cysteine. O-Acetyl-L-serine + Hydrogen sulfide <=> L-Cysteine + Acetate (R00897, EC 2.5.1.47). Catalysed by cysteine synthase: LRK53_04690, cysK (LRK53_09205), LRK53_12330, LRK53_14550.
- 3'-Phosphoadenylyl sulfate => Adenylyl sulfate. 3'-Phosphoadenylyl sulfate + H2O <=> Adenylyl sulfate + Orthophosphate (R00508, EC 3.1.3.7). Catalysed by 3'(2'), 5'-bisphosphate nucleotidase: cysQ (LRK53_05795).
- O-Succinyl-L-homoserine + Hydrogen sulfide => Succinate + L-Homocysteine. O-Succinyl-L-homoserine + Hydrogen sulfide <=> L-Homocysteine + Succinate (R01288, EC 2.5.1.48). Catalysed by cystathionine gamma-synthase: metB (LRK53_04700).
- Hydrogen sulfide => Polysulfide. n Hydrogen sulfide + n Quinone <=> Polysulfide + n Hydroquinone (R10152, EC 1.8.5.4). Catalysed by sulfide:quinone oxidoreductase: LRK53_00770.
- Thiosulfate => Sulfite. Thiosulfate + Cyanide ion <=> Sulfite + Thiocyanate (R01931, EC 2.8.1.1). Catalysed by thiosulfate/3-mercaptopyruvate sulfurtransferase: LRK53_13440.
- L-Homoserine => O-Succinyl-L-homoserine. Succinyl-CoA + L-Homoserine <=> CoA + O-Succinyl-L-homoserine (R01777, EC 2.3.1.46). Catalysed by homoserine O-acetyltransferase/O-succinyltransferase: LRK53_04695, LRK53_12750.

[Other genes on the map]
- LRK53_12180: sulfate ABC transporter substrate-binding protein [K23163]
- cysT (LRK53_12175): sulfate ABC transporter permease subunit CysT [K02046]
- cysW (LRK53_12170): sulfate ABC transporter permease subunit CysW [K02047]
- cysA (LRK53_12165): sulfate ABC transporter ATP-binding protein [K02045; EC 7.3.2.3]

[Modules complete in this genome]
- Assimilatory sulfate reduction, sulfate => H2S (M00176)
